Protein sumoylation in Turnix velox

Class: Protein modification. Proteins placed by automatic annotation (unreviewed entries).

Other members. Genes: Nsmce2 (TURVEL_R07263, A0A7L3L1G8), Pias4 (TURVEL_R07907, A0A7L3L512), Uba2_0 (TURVEL_R07675, A0A7L3LDV5), Pias3 (TURVEL_R10136, A0A7L3LKP4), Pias2 (TURVEL_R09045, A0A7L3LKV0)
